L-methionine biosynthesis via salvage pathway in Lodderomyces orthopsilosis Co 90-125

Class: Amino-acid biosynthesis. Proteins placed by automatic annotation (unreviewed entries).

Sub-pathway: S-methyl-5-thio-alpha-D-ribose 1-phosphate from S-methyl-5'-thioadenosine (phosphorylase route)
Step 1 of 1: S-methyl-5'-thioadenosine phosphorylase (EC 2.4.2.28). Genes: MEU1 (CORT_0D07040, H8X5S9)
  S-methyl-5'-thioadenosine + phosphate = 5-(methylsulfanyl)-alpha-D-ribose 1-phosphate + adenine [RHEA:11852]

Sub-pathway: L-methionine from S-methyl-5-thio-alpha-D-ribose 1-phosphate
Step 1 of 6: S-methyl-5-thioribose-1-phosphate isomerase (EC 5.3.1.23). Genes: MRI1 (CORT_0A13150, H8WXM5)
  5-(methylsulfanyl)-alpha-D-ribose 1-phosphate = 5-(methylsulfanyl)-D-ribulose 1-phosphate [RHEA:19989]
Step 2 of 6: methylthioribulose 1-phosphate dehydratase (EC 4.2.1.109). Genes: MDE1 (CORT_0F00700, H8X901)
  5-(methylsulfanyl)-D-ribulose 1-phosphate = 5-methylsulfanyl-2,3-dioxopentyl phosphate + H2O [RHEA:15549]
Step 3 of 6: acireductone synthase (EC 3.1.3.77). Genes: UTR4 (CORT_0A09540, H8WYM4)
  5-methylsulfanyl-2,3-dioxopentyl phosphate + H2O = 1,2-dihydroxy-5-(methylsulfanyl)pent-1-en-3-one + phosphate [RHEA:21700]
Step 5 of 6: acireductone dioxygenase (Fe(2+)-requiring) (EC 1.13.11.54); acireductone dioxygenase (Ni(2+)-requiring) (EC 1.13.11.53). Genes: ADI1 (CORT_0A08490, H8WYB8)
  1,2-dihydroxy-5-(methylsulfanyl)pent-1-en-3-one + O2 = 4-methylsulfanyl-2-oxobutanoate + formate + 2 H(+) [RHEA:24504]
  1,2-dihydroxy-5-(methylsulfanyl)pent-1-en-3-one + O2 = 3-(methylsulfanyl)propanoate + CO + formate + 2 H(+) [RHEA:14161]
